Protein biosynthesis > ribosome biogenesis > small ribosomal subunit (SSU) > SSU processome > pre-40S ribosomal subunit nuclear export > protein kinase (RIO2)
Setaria viridis, MapMan bin assignment (PLAZA 5.0)

Identifier: 17.1.3.2.2.3
Parent bin: Protein biosynthesis > ribosome biogenesis > small ribosomal subunit (SSU) > SSU processome > pre-40S ribosomal subunit nuclear export

Genes assigned to this bin (1):
- LOC117857907 (serine/threonine-protein kinase rio2)
